16S rRNA modification in Desulfurococcus amylolyticus 1221n

Genome GCF_000020905.1 (Crenarchaeota); 7 of 16 orthologous groups present.

- RsmA, 16S rRNA A1518 and A1519 N6-dimethyltransferase RsmA/KsgA/DIM1 (COG0030; EC 2.1.1.182): DKAM_RS06860 (WP_012609072.1, 278 aa)
- RsmB, 16S rRNA C967 or C1407 C5-methylase, RsmB/RsmF family (COG0144; EC 2.1.1.176): DKAM_RS02785 (WP_012608253.1, 340 aa), DKAM_RS05115 (WP_012608730.1, 386 aa)
- RsmC, 16S rRNA G1207 or 23S rRNA G1835 methylase RsmC/RlmG (COG2813; EC 2.1.1.172;EC 2.1.1.174): DKAM_RS05555 (WP_048059009.1, 193 aa)
- IMP4, rRNA maturation protein Rpf1 (COG2136): DKAM_RS06420 (WP_012608988.1, 177 aa)
- Nop10, rRNA maturation protein Nop10 (COG2260): DKAM_RS06955 (WP_012609090.1, 66 aa)
- Tsr3, rRNA processing protein Tsr3, pseudoU aminocarboxypropyltransferase (COG2042; EC 2.5.1.-): DKAM_RS06000 (WP_012608902.1, 174 aa)
- GAR1, rRNA processing protein Gar1 (COG3277): DKAM_RS04375 (WP_048058869.1, 88 aa)
Not found in this genome: RsmD (COG0742), RsmE (COG1385), RsmG (COG0357), RmsH (COG0275), RsmI (COG0313), RimM (COG0806), RsuA (COG1187), YbeY (COG0319), RlmE (COG0293)
